Organism: Homo sapiens
Evidence: text mining, prediction, high-throughput screens or automatic expansion of pathway diagrams; not curated as such by hand

Text-mined or predicted regulation:
1. Transcription factors without a cited paper, each regulates transcription of [this gene product]: CEBPA, CTCF, E2F1, EGR1, ETS1, FOXA1, GATA2, GATA3, RUNX1, TFAP2C [PAZAR, DoRothEA confidence D]; HOXA9, PCGF2 [ReMap, DoRothEA confidence D]

Target: IL26
Identifier: Q9NPH9
Protein name: Interleukin-26